Pathway: Lysine degradation - Acinetobacter faecalis ANC 7201
KEGG pathway afal00310
Organism: Acinetobacter faecalis ANC 7201
Genes are placed on KEGG's reference pathway by orthology. The organism may not use every step.
Only part of this genome's gene assignments is listed here.
Class: Metabolism > Amino acid metabolism

Reactions:
- [Dihydrolipoyllysine-residue succinyltransferase] S-glutaryldihydrolipoyllysine => Glutaryl-CoA. Glutaryl-CoA + Enzyme N6-(dihydrolipoyl)lysine <=> CoA + [Dihydrolipoyllysine-residue succinyltransferase] S-glutaryldihydrolipoyllysine (R02571, EC 2.3.1.61). Catalysed by 2-oxoglutarate dehydrogenase E2 component (dihydrolipoamide succinyltransferase): odhB (P3S51_03555).
- Enzyme N6-(dihydrolipoyl)lysine => Enzyme N6-(lipoyl)lysine. Enzyme N6-(dihydrolipoyl)lysine + NAD+ <=> Enzyme N6-(lipoyl)lysine + NADH + H+ (R07618, EC 1.8.1.4). Catalysed by dihydrolipoyl dehydrogenase: lpdA (P3S51_03560).
